# Cationic antimicrobial peptide (CAMP) resistance - Stakelama saccharophila
KEGG pathway ssaa01503
Organism: Stakelama saccharophila (Prokaryotes > Bacteria > Alphaproteobacteria > Stakelama)
The steps and any description are KEGG's general ones. This genome's genes are matched to them by orthology.
Only part of this genome's gene assignments is listed here.
Class: Human Diseases > Drug resistance: antimicrobial

Genes
- RPR59_04875: efflux RND transporter permease subunit [K18138]
